L-aspartate degradation I

Organism: Carica papaya
Source: PapayaCyc enzyme list, placed on PMN pathways by enzyme name (computationally predicted pathway/genome database)

Identifier: ASPARTATE-DEG1-PWY
Pathway class: L-aspartate Degradation
Evidence in the reference record: computational

Summary (from the reference record of this pathway):
In prokaryotes and eukaryotes the four-carbon amino acid aspartate is converted to the corresponding keto acid oxaloacetate by transamination using α-ketoglutarate as acceptor of the amino group. This reversible reaction also biosynthesizes aspartate (see pathway L-aspartate biosynthesis). Oxaloacetate is a tricarboxylic acid (TCA) cycle intermediate, as shown in the pathway link. Oxaloacetate can also be converted by phosphoenolpyruvate carboxykinase to phosphoenolpyruvate for use in gluconeogenesis (see pathway gluconeogenesis I). Aspartate is therefore a link between amino acid and carbohydrate metabolism. In addition, aspartate is a precursor for the biosynthesis of many other compounds including lysine, threonine, methionine and NAD+ (see aspartate superpathway and L-aspartate biosynthesis).

There are also several other routes for aspartate degradation. In mammals and most land vertebrates, aspartate can be degraded by entering the urea cycle at the point of citrulline, and is ultimately converted to fumarate (see pathway urea cycle). In another eukaryotic route, aspartate is degraded to malate as part of the reversible malate-aspartate shuttle found in liver, heart and kidney. This is one of several shuttle mechanisms used to transfer electrons from cytosolic NADH produced by glycolysis into the mitochondrion, because NADH itself cannot cross the inner mitochondrial membrane (see pathway L-aspartate degradation II). In prokaryotes, aspartate can be degraded to fumarate by aspartate ammonia-lyase (see pathway L-glutamate degradation II). [Voet04] [Gottschalk86] [Salway04a]

Reaction steps:
1. L-aspartate + 2-oxoglutarate <=> oxaloacetate + L-glutamate (EC 2.6.1.1; ASPAMINOTRANS-RXN)
   enzyme: aspartate transaminase, encoded by EVM.TU.SUPERCONTIG_23.88, EVM.TU.SUPERCONTIG_29.56, EVM.TU.SUPERCONTIG_3.261, EVM.TU.SUPERCONTIG_86.22, EVM.TU.SUPERCONTIG_52.159, EVM.TU.SUPERCONTIG_532.4, EVM.TU.SUPERCONTIG_78.75, EVM.TU.SUPERCONTIG_20.227

Genes (8): EVM.TU.SUPERCONTIG_23.88, EVM.TU.SUPERCONTIG_29.56, EVM.TU.SUPERCONTIG_3.261, EVM.TU.SUPERCONTIG_86.22, EVM.TU.SUPERCONTIG_52.159, EVM.TU.SUPERCONTIG_532.4, EVM.TU.SUPERCONTIG_78.75, EVM.TU.SUPERCONTIG_20.227
